Pathway: Lysine degradation - Spirosoma montaniterrae
KEGG pathway smon00310
Organism: Spirosoma montaniterrae (Prokaryotes > Bacteria > Bacteroidota > Spirosoma)
Derived from the reference map by orthology, which does not show that the pathway is active here.
Class: Metabolism > Amino acid metabolism

Reactions:
- 5-Aminopentanoate <=> 5-Oxopentanoate. 5-Aminopentanoate + 2-Oxoglutarate <=> 5-Oxopentanoate + L-Glutamate (R02274, EC 2.6.1.48). Catalysed by 4-aminobutyrate aminotransferase / (S)-3-amino-2-methylpropionate transaminase / 5-aminovalerate transaminase: AWR27_11410.
- 5-Oxopentanoate <=> Glutarate. 5-Oxopentanoate + NAD+ + H2O <=> Glutarate + NADH + H+ (R02401, EC 1.2.1.20). Catalysed by succinate-semialdehyde dehydrogenase / glutarate-semialdehyde dehydrogenase: AWR27_11415.
- (S)-2-Hydroxyglutarate => 2-Oxoglutarate. (S)-2-Hydroxyglutarate + Quinone <=> 2-Oxoglutarate + Hydroquinone (R12217, EC 1.1.5.13). Catalysed by (S)-2-hydroxyglutarate dehydrogenase: AWR27_22125.
- Glutaryl-CoA => Crotonoyl-CoA. Glutaryl-CoA + Electron-transferring flavoprotein <=> Crotonoyl-CoA + Reduced electron-transferring flavoprotein + CO2 (R02488, EC 1.3.8.6). Catalysed by glutaryl-CoA dehydrogenase: AWR27_07610.
- Crotonoyl-CoA => (S)-3-Hydroxybutanoyl-CoA. (S)-3-Hydroxybutanoyl-CoA <=> Crotonoyl-CoA + H2O (R03026, EC 4.2.1.17). Catalysed by 3-hydroxyacyl-CoA dehydrogenase / enoyl-CoA hydratase / 3-hydroxybutyryl-CoA epimerase: AWR27_18415.
- (S)-3-Hydroxybutanoyl-CoA <=> Acetoacetyl-CoA. (S)-3-Hydroxybutanoyl-CoA + NAD+ <=> Acetoacetyl-CoA + NADH + H+ (R01975, EC 1.1.1.35). Catalysed by 3-hydroxyacyl-CoA dehydrogenase / enoyl-CoA hydratase / 3-hydroxybutyryl-CoA epimerase: AWR27_18415.
- Acetoacetyl-CoA => Acetyl-CoA. 2 Acetyl-CoA <=> CoA + Acetoacetyl-CoA (R00238, EC 2.3.1.9). Catalysed by acetyl-CoA C-acetyltransferase: AWR27_04240, AWR27_18405.
- L-2-Aminoadipate 6-semialdehyde <=> L-2-Aminoadipate (R13037). Catalysed by L-aminoadipate-semialdehyde dehydrogenase: AWR27_03065.
- [Dihydrolipoyllysine-residue succinyltransferase] S-glutaryldihydrolipoyllysine => Glutaryl-CoA. Glutaryl-CoA + Enzyme N6-(dihydrolipoyl)lysine <=> CoA + [Dihydrolipoyllysine-residue succinyltransferase] S-glutaryldihydrolipoyllysine (R02571, EC 2.3.1.61). Catalysed by 2-oxoglutarate dehydrogenase E2 component (dihydrolipoamide succinyltransferase): AWR27_05745, AWR27_17140.
- Enzyme N6-(dihydrolipoyl)lysine => Enzyme N6-(lipoyl)lysine. Enzyme N6-(dihydrolipoyl)lysine + NAD+ <=> Enzyme N6-(lipoyl)lysine + NADH + H+ (R07618, EC 1.8.1.4). Catalysed by dihydrolipoyl dehydrogenase: AWR27_23475, AWR27_24485.
- 4-Trimethylammoniobutanal => 4-Trimethylammoniobutanoate. 4-Trimethylammoniobutanal + NAD+ + H2O <=> 4-Trimethylammoniobutanoate + NADH + H+ (R03283, EC 1.2.1.3). Catalysed by aldehyde dehydrogenase (NAD+): AWR27_02860.
